# Basal transcription factors - Cucurbita moschata (crookneck pumpkin)
KEGG pathway cmos03022
Organism: Cucurbita moschata (crookneck pumpkin) (Eukaryotes > Plants > Eudicots > Cucumber family)
Derived from the reference map by orthology, which does not show that the pathway is active here.
Class: Genetic Information Processing > Transcription

Genes:
  111430020: cyclin-dependent kinase D-3-like [K02202; EC 2.7.11.22, 2.7.11.23]
  111435785: cyclin-dependent kinase D-3 [K02202; EC 2.7.11.22, 2.7.11.23]
  111450969: transcription initiation factor IIA subunit 1-like isoform X1 [K03122]
  111453324: plant-specific TFIIB-related protein 1 [K03124]
  111460758: transcription initiation factor TFIID subunit 1 [K03125; EC 2.3.1.48, 2.7.11.1]
  111464354: transcription initiation factor TFIID subunit 12b-like [K03126]
  111455994: transcription initiation factor TFIID subunit 13 [K03127]
  111431475: transcription initiation factor TFIID subunit 2 [K03128]
  111444209: transcription initiation factor TFIID subunit 4b-like [K03129]
  111454994: transcription initiation factor TFIID subunit 4b isoform X1 [K03129]
  111443375: transcription initiation factor TFIID subunit 5 [K03130]
  111461346: transcription initiation factor TFIID subunit 7 [K03132]
  111456006: transcription initiation factor TFIID subunit 9B [K03133]
  111462992: transcription initiation factor TFIID subunit 10 [K03134]
  111446328: transcription initiation factor TFIID subunit 11 [K03135]
  111430131: general transcription factor IIE subunit 1-like [K03136]
  111440157: general transcription factor IIE subunit 1-like [K03136]
  111437664: transcription initiation factor TFIIE subunit beta [K03137]
  111463898: transcription initiation factor IIF subunit alpha-like [K03138]
  111439158: transcription initiation factor TFIIH subunit 1 [K03141]
  111452792: transcription initiation factor TFIIH subunit 2 [K03142]
  111444867: transcription initiation factor TFIIH subunit 3 [K03143]
  111433104: transcription initiation factor TFIIH subunit 4 [K03144]
  111453753: cyclin-H1-1-like isoform X1 [K06634]
  111463583: cyclin-H1-1 [K06634]
  111440826: CDK-activating kinase assembly factor MAT1 [K10842]
  111435717: DNA excision repair protein ERCC-3 [K10843; EC 5.6.2.4]
  111456016: DNA excision repair protein ERCC-2 [K10844; EC 5.6.2.3]
  111448261: TFIIH basal transcription factor complex TTD-A subunit [K10845]
  111429744: transcription initiation factor TFIID subunit 8-like [K14649]
